One subsystem of 1056496.3 (emmamglass/ProbioticsAndWomensHealth), a genome-scale metabolic model of Stutzerimonas nosocomialis: 5 reactions and 2 genes.
The model file names no subsystems; reactions are grouped by the subsystem or pathway that their identifiers have in BiGG, VMH, KEGG or MetaCyc, so a group may be only a fragment of its pathway.
The model names genes by KEGG entries, such as pcay:FRD00_09620. These are probably homologs, not this organism's own genes.

1. 3Alpha,7Alpha,24-Trihydroxy-5Beta-Cholestanoyl-Coa Hydro-Lyase [3Alpha,7Alpha-Dihydroxy-5Beta-Cholest-24-Enoyl-Coa-Forming], EC 4.2.1.107
   3alpha,7alpha-Dihydroxy-5beta-cholest-24-enoyl-CoA + H2O <=> 3alpha,7alpha,24-Trihydroxy-5beta-cholestanoyl-CoA  (cytosol)
   Genes: pcay:FRD00_09620

2. (24R,25R)-3alpha,7alpha,12alpha,24-tetrahydroxy-5beta-cholestanoyl-CoA hydro-lyase, EC 4.2.1.107
   (24R,25R)-3alpha,7alpha,12alpha,24-Tetrahydroxy-5beta-cholestan-26- oyl-CoA <=> 3alpha,7alpha,12alpha-Trihydroxy-5beta-cholest-24-enoyl-CoA + H2O  (cytosol)
   Genes: pcay:FRD00_09620

3. 3alpha,7alpha,12alpha,24-tetrahydroxy-5beta-cholestanoyl-CoA:NAD+ oxidoreductase, EC 1.1.1.35
   NAD + (24R,25R)-3alpha,7alpha,12alpha,24-Tetrahydroxy-5beta-cholestan-26- oyl-CoA <=> 3alpha,7alpha,12alpha-Trihydroxy-5beta-24-oxocholestanoyl-CoA + NADH + H+  (cytosol)
   Genes: pcay:FRD00_09620

4. 3alpha,7alpha-dihydroxy-5beta-cholestanoyl-CoA 25-epimerase, EC 5.1.99.4
   (25R)-3alpha,7alpha-Dihydroxy-5beta-cholestanoyl-CoA <=> (25S)-3alpha,7alpha-Dihydroxy-5beta-cholestanoyl-CoA  (cytosol)
   Genes: rmr:Rmar_2199

5. 3alpha,7alpha,12alpha-trihydroxy-5beta-cholestan-26-oyl-CoA25-epimerase, EC 5.1.99.4
   (25R)-3alpha,7alpha,12alpha-Trihydroxy-5beta-cholestan-26-oyl-CoA <=> (25S)-3alpha,7alpha,12alpha-Trihydroxy-5beta-cholestan-26-oyl-CoA  (cytosol)
   Genes: rmr:Rmar_2199

Subsystem: Primary bile acid biosynthesis